MapMan bin: Protein biosynthesis > translation initiation > Pre-Initiation Complex (PIC) module > eIF2 Met-tRNA binding factor activity > eIF2 Met-tRNA binding factor complex > component eIF2-gamma
Species: Marchantia polymorpha
Database: MapMan bin assignment (PLAZA 5.0)
Identifier: 17.4.1.2.1.3
Parent bin: Protein biosynthesis > translation initiation > Pre-Initiation Complex (PIC) module > eIF2 Met-tRNA binding factor activity > eIF2 Met-tRNA binding factor complex

Genes assigned to this bin (1):
- Mapoly0005s0129
